Pathway: RNA polymerase - Thiomicrospira cyclica
KEGG pathway tcy03020
Organism: Thiomicrospira cyclica (Prokaryotes > Bacteria > other Gammaproteobacteria > Thiomicrospira)
Genes are placed on KEGG's reference pathway by orthology. The organism may not use every step.
Class: Genetic Information Processing > Transcription

## Genes
- Thicy_0115: DNA-directed RNA polymerase subunit beta [K03043; EC 2.7.7.6]
- Thicy_0116: DNA-directed RNA polymerase subunit beta' [K03046; EC 2.7.7.6]
- Thicy_0146: DNA-directed RNA polymerase subunit alpha [K03040; EC 2.7.7.6]
- Thicy_0045: DNA-directed RNA polymerase subunit omega [K03060; EC 2.7.7.6]
